Organism: Magnusiomyces paraingens. Proteins placed by automatic annotation (unreviewed entries).

Other members. Genes: SAPINGB_P001713 (A0A5E8BD53), SAPINGB_P004790 (A0A5E8BWR1), SAPINGB_P005156 (A0A5E8C0X1)

Pathway: protein sumoylation (protein modification) in Magnusiomyces paraingens.
